Organism: Lonicera japonica
Source: MapMan bin assignment (PLAZA 5.0)

Genes assigned to this bin (3):
- Lj3A817T82
- Lj3A820G56
- Lj6A677T76

MapMan bin: Protein homeostasis > ubiquitin-proteasome system > ubiquitin-fold protein deconjugation > SUMO deconjugation > protease (ELS)
Identifier: 19.2.3.2.1
Parent bin: Protein homeostasis > ubiquitin-proteasome system > ubiquitin-fold protein deconjugation > SUMO deconjugation
